Fatty acid beta-oxidation in Leishmania infantum

Class: Lipid metabolism. Proteins placed by automatic annotation (unreviewed entries).

Other members. Genes: LINJ_18_0580 (A4HXT3), LINJ_26_1530 (A4I289)
